Organism: Triticum dicoccoides
Source: MapMan bin assignment (PLAZA 5.0)

Genes assigned to this bin (2):
- LOC119275206 (aromatic aminotransferase ISS1-like)
- LOC119267336 (aromatic aminotransferase ISS1-like)

MapMan bin: Amino acid metabolism > degradation > aromatic amino acid > aromatic-amino-acid aminotransferase
Identifier: 4.2.8.1
Parent bin: Amino acid metabolism > degradation > aromatic amino acid
